Organism: Lichenicola cladoniae. Proteins placed by automatic annotation (unreviewed entries).

Sub-pathway: protein N(6)-(lipoyl)lysine from octanoyl-[acyl-carrier-protein]
Step 1 of 2: lipoyl(octanoyl) transferase (EC 2.3.1.181). Genes: lipB (HN018_06495, A0A6M8HMX6)
  octanoyl-[ACP] + L-lysyl-[protein] = N(6)-octanoyl-L-lysyl-[protein] + holo-[ACP] + H(+) [RHEA:17665]
Step 2 of 2: lipoyl synthase (EC 2.8.1.8). Genes: lipA (HN018_09775, A0A6M8HPA1)
  [[Fe-S] cluster scaffold protein carrying a second [4Fe-4S](2+) cluster] + N(6)-octanoyl-L-lysyl-[protein] + 2 oxidized [2Fe-2S]-[ferredoxin] + 2 S-adenosyl-L-methionine + 4 H(+) = [[Fe-S] cluster scaffold protein] + N(6)-[(R)-dihydrolipoyl]-L-lysyl-[protein] + 4 Fe(3+) + 2 hydrogen sulfide + 2 5'-deoxyadenosine + 2 L-methionine + 2 reduced [2Fe-2S]-[ferredoxin] [RHEA:16585]

Pathway: protein lipoylation via endogenous pathway (protein modification) in Lichenicola cladoniae.
